Xanthomonas campestris pv. centellae LMG9044
============================================

Carbohydrate-active enzymes of this genome, by CAZy family (locus or protein name [GenBank protein]).
Taxonomy ID: 487858
Lineage: cellular organisms; Bacteria; Pseudomonadati; Pseudomonadota; Gammaproteobacteria; Lysobacterales; Lysobacteraceae; Xanthomonas; Xanthomonas campestris
Glycoside Hydrolases (GH) in 99 proteins; GlycosylTransferases (GT) in 51 proteins; Polysaccharide Lyases (PL) in 4 proteins; Carbohydrate Esterases (CE) in 7 proteins; Carbohydrate-Binding Modules (CBM) in 17 proteins

GH1
  Xcnt_002245 [XBL66126.1]
GH2
  Xcnt_018030 [XBL64912.1]
  Xcnt_004440 [XBL66514.1]
  Xcnt_022260 [XBL65642.1]
  Xcnt_014615 [XBL64347.1]
  Xcnt_005170 [XBL66635.1]
GH3
  Xcnt_005300 (NagZ) [XBL66661.1]
  Xcnt_012475 [XBL63978.1]
  Xcnt_022170 [XBL65628.1]
  Xcnt_014620 [XBL64348.1]
  Xcnt_020480 [XBL65335.1]
  Xcnt_005895 [XBL66769.1]
GH4
  Xcnt_014645 [XBL64352.1]
GH5
  Xcnt_012455 [XBL63974.1]
  Xcnt_000140 [XBL65762.1]
  Xcnt_019895 [XBL65226.1]
  Xcnt_000160 [XBL65764.1]
  Xcnt_000150 [XBL65763.1]
GH5+CBM2
  Xcnt_018500 [XBL64995.1]
GH8
  Xcnt_003435 (BcsZ) [XBL66335.1]
GH9
  Xcnt_007835 [XBL67102.1]
GH10
  Xcnt_022280 [XBL65644.1]
  Xcnt_022255 [XBL65641.1]
GH13
  Xcnt_019475 (TreY) [XBL65154.1]
  Xcnt_000790 [XBL65866.1]
  Xcnt_017540 [XBL64830.1]
  Xcnt_000795 (TreS) [XBL65867.1]
  Xcnt_003550 [XBL66354.1]
GH15
  Xcnt_021445 [XBL65506.1]
GH16
  Xcnt_005035 [XBL66611.1]
GH18
  Xcnt_014605 [XBL64345.1]
GH19
  Xcnt_019275 [XBL65117.1]
  Xcnt_001985 [XBL66080.1]
GH20
  Xcnt_014610 [XBL64346.1]
GH23
  Xcnt_008185 [XBL67167.1]
  Xcnt_003180 [XBL66291.1]
GH23+CBM50
  Xcnt_011705 [XBL63853.1]
  Xcnt_016195 [XBL64606.1]
GH28
  Xcnt_008485 [XBL67216.1]
  Xcnt_018270 [XBL64955.1]
GH29
  Xcnt_014600 [XBL64344.1]
  Xcnt_005160 [XBL67791.1]
GH30
  Xcnt_015600 [XBL67911.1]
GH31
  Xcnt_012570 [XBL63995.1]
GH33
  Xcnt_014680 [XBL64358.1]
GH35
  Xcnt_014660 [XBL64355.1]
  Xcnt_014630 [XBL64350.1]
  Xcnt_012575 [XBL63996.1]
GH37
  Xcnt_018555 (TreA) [XBL65001.1]
GH39
  Xcnt_021315 [XBL65482.1]
GH43
  Xcnt_022300 [XBL65647.1]
  Xcnt_007770 [XBL67090.1]
GH43+CBM91
  Xcnt_004985 [XBL67789.1]
  Xcnt_021935 [XBL65590.1]
  Xcnt_022165 [XBL67991.1]
  Xcnt_000845 [XBL65877.1]
GH51
  Xcnt_005045 [XBL66613.1]
GH53
  Xcnt_005175 [XBL66636.1]
GH67
  Xcnt_022150 [XBL67990.1]
GH73
  Xcnt_009890 (FlgJ) [XBL67444.1]
GH74
  Xcnt_012585 [XBL63998.1]
GH77
  Xcnt_019480 [XBL65155.1]
GH84
  Xcnt_020780 [XBL65385.1]
GH89
  Xcnt_018025 [XBL64911.1]
GH92
  Xcnt_015575 [XBL64509.1]
  Xcnt_022775 [XBL65718.1]
  Xcnt_003655 [XBL66373.1]
  Xcnt_014655 [XBL64354.1]
GH94
  Xcnt_022000 [XBL65600.1]
GH95
  Xcnt_012565 [XBL67874.1]
GH97
  Xcnt_004435 [XBL66513.1]
  Xcnt_007425 [XBL67034.1]
GH98+CBM35
  Xcnt_017435 [XBL64813.1]
GH103
  Xcnt_018265 (MltB) [XBL64954.1]
  Xcnt_013420 [XBL64143.1]
  Xcnt_022470 [XBL65674.1]
GH108
  Xcnt_006630 [XBL66896.1]
GH113
  Xcnt_003395 [XBL66329.1]
GH115
  Xcnt_021995 [XBL65599.1]
GH121
  Xcnt_007765 [XBL67089.1]
GH125
  Xcnt_014650 [XBL64353.1]
GH144
  Xcnt_008805 [XBL67270.1]
GH146
  Xcnt_007785 [XBL67092.1]
GH158
  Xcnt_017570 [XBL64836.1]
GH186
  Xcnt_022405 [XBL65667.1]
GHnc
  Xcnt_023250 [XBL68107.1]
  Xcnt_019535 [XBL65165.1]
  Xcnt_010685 [XBL67588.1]
  Xcnt_002805 [XBL67755.1]
  Xcnt_011325 [XBL67858.1]
  Xcnt_022915 [XBL68050.1]
  Xcnt_016005 (MltG) [XBL64573.1]
  Xcnt_018260 [XBL64953.1]
GT1
  Xcnt_020730 [XBL65378.1]
  Xcnt_007595 [XBL67062.1]
GT2
  Xcnt_011100 [XBL67649.1]
  Xcnt_018480 (MdoH) [XBL64991.1]
  Xcnt_003365 [XBL66326.1]
  Xcnt_020155 [XBL65272.1]
  Xcnt_003415 (BcsA) [XBL66333.1]
  Xcnt_012150 (PgaC) [XBL63929.1]
  Xcnt_021475 [XBL65511.1]
  Xcnt_016065 [XBL64585.1]
  Xcnt_002400 [XBL66151.1]
  Xcnt_020670 [XBL65367.1]
  Xcnt_007585 [XBL67060.1]
  Xcnt_014480 [XBL64322.1]
  Xcnt_012965 [XBL64065.1]
GT2+GT2
  Xcnt_009750 [XBL67838.1]
GT2+GTnc
  Xcnt_014775 [XBL64375.1]
GT4
  Xcnt_002255 [XBL66127.1]
  Xcnt_000220 [XBL67724.1]
  Xcnt_000215 [XBL65774.1]
  Xcnt_016315 [XBL64622.1]
  Xcnt_003665 [XBL66375.1]
  Xcnt_012935 [XBL64059.1]
  Xcnt_000245 [XBL65778.1]
  Xcnt_012930 [XBL64058.1]
  Xcnt_007530 (GumH) [XBL67049.1]
GT4+GT4
  Xcnt_002980 [XBL66256.1]
  Xcnt_002960 [XBL66252.1]
GT5
  Xcnt_019495 (GlgA) [XBL65158.1]
GT9
  Xcnt_016155 [XBL64600.1]
GT19
  Xcnt_005690 (LpxB) [XBL66733.1]
GT20
  Xcnt_015300 (OtsA) [XBL64462.1]
GT25
  Xcnt_001135 [XBL65927.1]
GT26
  Xcnt_000240 (fragment) [XBL67725.1]
  Xcnt_007555 [XBL67054.1]
GT28
  Xcnt_017635 (MurG) [XBL64849.1]
GT30
  Xcnt_003680 (WaaA) [XBL66378.1]
GT41
  Xcnt_016805 [XBL64705.1]
GT51
  Xcnt_014770 (MrcB) [XBL64374.1]
  Xcnt_014485 (MtgA) [XBL64323.1]
  Xcnt_004115 [XBL66454.1]
  Xcnt_015915 (PbpC) [XBL64556.1]
GT70
  Xcnt_007545 [XBL67052.1]
GT94
  Xcnt_007535 [XBL67050.1]
GT119
  Xcnt_017640 (FtsW) [XBL64850.1]
  Xcnt_018275 (RodA) [XBL64956.1]
GT121
  Xcnt_003670 [XBL66376.1]
  Xcnt_020160 [XBL65273.1]
GTnc
  Xcnt_017910 [XBL64892.1]
  Xcnt_003340 [XBL66321.1]
PL1
  Xcnt_003175 [XBL66290.1]
  Xcnt_008500 (fragment) [XBL67827.1]
PL4
  Xcnt_003475 [XBL66341.1]
PL9
  Xcnt_015705 [XBL64522.1]
CE4
  Xcnt_001735 (PuuE) [XBL66036.1]
CE4+GH153
  Xcnt_012145 (PgaB) [XBL63928.1]
CE9
  Xcnt_017995 (NagA) [XBL64906.1]
CE11
  Xcnt_017605 [XBL64843.1]
CE12
  Xcnt_000870 [XBL65882.1]
CE20
  Xcnt_022155 [XBL65626.1]
  Xcnt_012580 [XBL63997.1]
CBM48+GH13
  Xcnt_019485 (TreZ) [XBL65156.1]
  Xcnt_000800 (GlgB) [XBL65868.1]
  Xcnt_019490 [XBL65157.1]
  Xcnt_015455 (GlgX) [XBL64488.1]
  Xcnt_019465 (GlgX) [XBL65152.1]
CBM50
  Xcnt_012790 [XBL64031.1]
  Xcnt_020185 [XBL65278.1]
  Xcnt_001200 [XBL65939.1]
  Xcnt_020360 [XBL67972.1]